Styrene degradation - Roseobacter algicola (ex Choi et al. 2025) (nom. illeg.)
KEGG pathway ralg00643
Organism: Roseobacter algicola (ex Choi et al. 2025) (nom. illeg.) (Prokaryotes > Bacteria > Alphaproteobacteria > Roseobacter)
The steps and any description are KEGG's general ones. This genome's genes are matched to them by orthology.
Only part of this genome's gene assignments is listed here.
Class: Metabolism > Xenobiotics biodegradation and metabolism

## Reactions
  Homogentisate => 4-Maleylacetoacetate. Homogentisate + Oxygen <=> 4-Maleylacetoacetate (R02519, EC 1.13.11.5). Catalysed by homogentisate 1,2-dioxygenase: hmgA (AB4K19_003190).
  Acrylonitrile => Acrylamide. Acrylamide <=> Acrylonitrile + H2O (R05379, EC 4.2.1.84). Catalysed by nitrile hydratase subunit alpha: nthA (AB4K19_012605).
  Phenylacetonitrile => 2-Phenylacetamide. Phenylacetonitrile + H2O <=> 2-Phenylacetamide (R07854, EC 4.2.1.84). Catalysed by nitrile hydratase subunit alpha: nthA.
